Lipoprotein biosynthesis (N-acyl transfer) in Aromatoleum tolulyticum

Class: Protein modification. Proteins placed by automatic annotation (unreviewed entries).

Member: apolipoprotein N-acyltransferase (EC 2.3.1.269). Genes: lnt (SAMN05421829_104333, A0A1N6T5G3)
  N-terminal S-1,2-diacyl-sn-glyceryl-L-cysteinyl-[lipoprotein] + a glycerophospholipid = N-acyl-S-1,2-diacyl-sn-glyceryl-L-cysteinyl-[lipoprotein] + a 2-acyl-sn-glycero-3-phospholipid + H(+) [RHEA:48228]
